Organism: Streptosporangium canum. Proteins placed by automatic annotation (unreviewed entries).

Sub-pathway: dUMP from dCTP
Step 1 of 1: dCTP deaminase (dUMP-forming) (EC 3.5.4.30). Genes: dcd (SAMN05216275_12220, A0A1I3YGM3)
  dCTP + 2 H2O = dUMP + NH4(+) + diphosphate [RHEA:19205]

Sub-pathway: dUMP from dCTP (dUTP route)
Step 2 of 2: dUTP diphosphatase (EC 3.6.1.23). Genes: dut (SAMN05216275_13524, A0A1I4CBU3)
  dUTP + H2O = dUMP + diphosphate + H(+) [RHEA:10248]

Pathway: dUMP biosynthesis (pyrimidine metabolism) in Streptosporangium canum.
